Pathway: Biosynthesis of various plant secondary metabolites - Puccinia striiformis f. sp. tritici (wheat yellow rust fungus)
KEGG pathway pstr00999
Organism: Puccinia striiformis f. sp. tritici (wheat yellow rust fungus) (Eukaryotes > Fungi > Basidiomycetes > Pucciniomycetes)
Projected from a reference pathway through KEGG orthologs, so not all of it need apply to this organism.
Class: Metabolism > Biosynthesis of other secondary metabolites

Reactions
- L-Methionine => S-Adenosyl-L-methionine. Orthophosphate + Diphosphate + S-Adenosyl-L-methionine <=> ATP + L-Methionine + H2O (R00177, EC 2.5.1.6). Catalysed by S-adenosylmethionine synthetase: Pst134EA_001125, Pst134EA_027139, Pst134EA_027143.
- cis-beta-D-Glucosyl-2-hydroxycinnamate => cis-2-Hydroxycinnamate. cis-beta-D-Glucosyl-2-hydroxycinnamate + H2O <=> cis-2-Hydroxycinnamate + D-Glucose (R04998, EC 3.2.1.21). Catalysed by beta-glucosidase: Pst134EA_001116, Pst134EA_001117.
- 3-Dehydroshikimate => 3,5-Dehydroshikimate. 3-Dehydroshikimate + NADP+ <=> 3,5-Dehydroshikimate + NADPH + H+ (R12885, EC 1.1.1.25). Catalysed by pentafunctional AROM polypeptide: Pst134EA_027839.
